Organism: Halodesulfovibrio spirochaetisodalis. Proteins placed by automatic annotation (unreviewed entries).

Member: starch synthase (EC 2.4.1.21). Genes: glgA (SP90_15495, A0A1B7X949)
  [(1->4)-alpha-D-glucosyl](n) + ADP-alpha-D-glucose = [(1->4)-alpha-D-glucosyl](n+1) + ADP + H(+) [RHEA:18189]
Other members. Genes: glgB (SP90_15490, A0A1B7X9D8)

Pathway: glycogen biosynthesis (glycan biosynthesis) in Halodesulfovibrio spirochaetisodalis.
